One subsystem of EMBL GEMs Flavobacterium akiainvivens IK 1, a genome-scale metabolic model of Flavobacterium akiainvivens IK 1: 37 reactions and 15 genes.
The model file names no subsystems; reactions are grouped by the subsystem or pathway that their identifiers have in BiGG, VMH, KEGG or MetaCyc, so a group may be only a fragment of its pathway.

reaction | equation | compartment | EC | gene rule | PMID
Acetaldehyde reversible transport | Acetaldehyde [extracellular space] <=> Acetaldehyde [cytosol] | several | - | none (spontaneous) | -
2 oxoglutarate reversible transport via symport | 2-Oxoglutarate [extracellular space] + H+ [extracellular space] <=> 2-Oxoglutarate [cytosol] + H+ [cytosol] | several | - | WP_054406759.1 | -
L arganine reversible transport via proton symport | L-Arginine [extracellular space] + H+ [extracellular space] => L-Arginine [cytosol] + H+ [cytosol] | several | - | WP_054408442.1 | -
Aspartate transport via proton symport (2 H) | L-Aspartate [extracellular space] + 2 H+ [extracellular space] => L-Aspartate [cytosol] + 2 H+ [cytosol] | several | - | WP_054408027.1 | -
CO2 transporter via diffusion | CO2 [extracellular space] <=> CO2 [cytosol] | several | - | none (spontaneous) | -
Deoxyadenosine transport in via proton symport | Deoxyadenosine [extracellular space] + H+ [extracellular space] => Deoxyadenosine [cytosol] + H+ [cytosol] | several | - | WP_054409686.1 | -
Deoxycytidine transport in via proton symport | Deoxycytidine [extracellular space] + H+ [extracellular space] => Deoxycytidine [cytosol] + H+ [cytosol] | several | - | WP_054409686.1 | -
Deoxyguanosine transport in via proton symport | Deoxyguanosine [extracellular space] + H+ [extracellular space] => Deoxyguanosine [cytosol] + H+ [cytosol] | several | - | WP_054409686.1 | -
Deoxyinosine transport in via proton symport | Deoxyinosine [extracellular space] + H+ [extracellular space] => Deoxyinosine [cytosol] + H+ [cytosol] | several | - | WP_054409686.1 | -
Deoxyuridine transport in via proton symport | Deoxyuridine [extracellular space] + H+ [extracellular space] => Deoxyuridine [cytosol] + H+ [cytosol] | several | - | WP_054409686.1 | -
Ethanolamine transport via diffusion  extracellular | Ethanolamine [extracellular space] <=> Ethanolamine [cytosol] | several | - | - | -
L-fucose transport via proton symport | L-Fucose [extracellular space] + H+ [extracellular space] <=> L-Fucose [cytosol] + H+ [cytosol] | several | - | WP_054406932.1 | -
Fumarate transport via proton symport (2 H) | Fumarate [extracellular space] + 2 H+ [extracellular space] => Fumarate [cytosol] + 2 H+ [cytosol] | several | - | WP_054408027.1 | -
D-glucose transport in via proton symport | D-Glucose [extracellular space] + H+ [extracellular space] => D-Glucose [cytosol] + H+ [cytosol] | several | - | WP_054405908.1 | -
Glyceraldehyde facilitated diffusion | D-Glyceraldehyde [extracellular space] <=> D-Glyceraldehyde [cytosol] | several | - | - | -
Guanosine transport in via proton symport | Guanosine [extracellular space] + H+ [extracellular space] => Guanosine [cytosol] + H+ [cytosol] | several | - | WP_054409686.1 | -
H2O transport via diffusion | H2O [extracellular space] <=> H2O [cytosol] | several | - | none (spontaneous) | -
H2St | Hydrogen sulfide [extracellular space] <=> Hydrogen sulfide [cytosol] | several | - | none (spontaneous) | -
L-idonate transport via proton symport, reversible | H+ [extracellular space] + L-Idonate [extracellular space] <=> H+ [cytosol] + L-Idonate [cytosol] | several | 3.6.3 | WP_054406821.1 | -
Potassium reversible transport  via proton symport | H+ [extracellular space] + Potassium [extracellular space] => H+ [cytosol] + Potassium [cytosol] | several | - | WP_054408563.1 | -
Lactose transport via proton symport | H+ [extracellular space] + Lactose [extracellular space] <=> H+ [cytosol] + Lactose [cytosol] | several | - | - | -
Malate transport via proton symport (2 H) | 2 H+ [extracellular space] + L-Malate [extracellular space] => 2 H+ [cytosol] + L-Malate [cytosol] | several | - | WP_054408027.1 | -
Nicotinic acid transport | Nicotinate [extracellular space] => Nicotinate [cytosol] | several | - | - | -
Sodium proton antiporter  HNA is 11 | Sodium [cytosol] + H+ [extracellular space] => H+ [cytosol] + Sodium [extracellular space] | several | - | WP_054407602.1 | -
Ammonia reversible transport | Ammonium [extracellular space] <=> Ammonium [cytosol] | several | - | WP_054408841.1 (can also be spontaneous) | -
NMN permease | NMN [extracellular space] => NMN [cytosol] | several | - | WP_054408230.1 | -
O2 transport  diffusion | O2 [extracellular space] <=> O2 [cytosol] | several | - | none (spontaneous) | -
Phosphate reversible transport via symport | H+ [extracellular space] + Phosphate [extracellular space] <=> H+ [cytosol] + Phosphate [cytosol] | several | - | WP_054406750.1 | -
L proline reversible transport via proton symport | H+ [extracellular space] + L-Proline [extracellular space] <=> H+ [cytosol] + L-Proline [cytosol] | several | - | WP_054406759.1 or WP_054407140.1 | -
Putrescine/ornithine antiporter | Ornithine [cytosol] + Putrescine [extracellular space] <=> Putrescine [cytosol] + Ornithine [extracellular space] | several | - | WP_054409381.1 | -
Pyridoxine transport via diffusion | Pyridoxine [extracellular space] <=> Pyridoxine [cytosol] | several | - | - | -
Spermidine transport out via proton antiport | Spermidine [cytosol] + H+ [extracellular space] => H+ [cytosol] + Spermidine [extracellular space] | several | - | WP_054408304.1 | -
Succinate transport via proton symport (2 H) | 2 H+ [extracellular space] + Succinate [extracellular space] => 2 H+ [cytosol] + Succinate [cytosol] | several | - | WP_054408027.1 | -
Succinate transport via proton symport | H+ [extracellular space] + Succinate [extracellular space] <=> H+ [cytosol] + Succinate [cytosol] | several | - | WP_054408027.1 | -
Thiamine transport in via proton symport | H+ [extracellular space] + Thiamin [extracellular space] => H+ [cytosol] + Thiamin [cytosol] | several | - | - | -
Uridine transport in via proton symport | H+ [extracellular space] + Uridine [extracellular space] => H+ [cytosol] + Uridine [cytosol] | several | - | WP_054409686.1 | -
Xanthosine transport in via proton symport | H+ [extracellular space] + Xanthosine [extracellular space] <=> H+ [cytosol] + Xanthosine [cytosol] | several | - | WP_054409686.1 | -

Genes: WP_054406759.1, WP_054408442.1, WP_054408027.1, WP_054409686.1, WP_054406932.1, WP_054405908.1, WP_054406821.1, WP_054408563.1, WP_054407602.1, WP_054408841.1, WP_054408230.1, WP_054406750.1, WP_054407140.1, WP_054409381.1, WP_054408304.1

Subsystem: Transport, extracellular